Siroheme biosynthesis in Vibrio gigantis

Class: Porphyrin-containing compound metabolism. Proteins placed by automatic annotation (unreviewed entries).

Sub-pathway: sirohydrochlorin from precorrin-2
Step 1 of 1: precorrin-2 dehydrogenase (EC 1.3.1.76). Genes: F4W18_20630 (A0A5M9N938)
  precorrin-2 + NAD(+) = sirohydrochlorin + NADH + 2 H(+) [RHEA:15613]

Not placed at a step:
Other members. Genes: cobA (F4W18_04690, A0A5M9P3Y7)
